A KEGG organism pathway
Organism: Microbacterium testaceum (Prokaryotes > Bacteria > Actinomycetota > Microbacterium)
Derived from the reference map by orthology, which does not show that the pathway is active here.

Reactions:
  L-Selenocysteine => L-Alanine + Hydrogen selenide. L-Selenocysteine + Reduced acceptor <=> Hydrogen selenide + L-Alanine + Acceptor (R03599, EC 4.4.1.16). Catalysed by cysteine desulfurase / selenocysteine lyase: sufS (MTES_1373).
  L-Selenocysteine => L-Selenocystathionine. O-Phosphorylhomoserine + L-Selenocysteine <=> L-Selenocystathionine + Orthophosphate (R04944, EC 2.5.1.48). Catalysed by cystathionine gamma-synthase: metB (MTES_2413).
  L-Selenocystathionine => Selenohomocysteine. L-Selenocystathionine + H2O <=> Selenohomocysteine + Ammonia + Pyruvate (R04941, EC 4.4.1.13). Catalysed by cysteine-S-conjugate beta-lyase: MTES_3642.
  Selenohomocysteine => L-Selenomethionine. Selenohomocysteine + 5-Methyltetrahydropteroyltri-L-glutamate <=> L-Selenomethionine + Tetrahydropteroyltri-L-glutamate (R09365, EC 2.1.1.14). Catalysed by 5-methyltetrahydropteroyltriglutamate--homocysteine methyltransferase: metE (MTES_3415).
  L-Selenomethionine => Selenomethionyl-tRNA(Met). ATP + L-Selenomethionine + tRNA(Met) <=> AMP + Diphosphate + Selenomethionyl-tRNA(Met) (R04773, EC 6.1.1.10). Catalysed by methionyl-tRNA synthetase: metG (MTES_2938).
  L-Selenocysteine => L-Selenocystathionine. O-Succinyl-L-homoserine + L-Selenocysteine <=> L-Selenocystathionine + Succinate (R04946, EC 2.5.1.48). Catalysed by cystathionine gamma-synthase: metB.
  Selenate => Selenite. Selenite + H2O + Ferricytochrome c <=> Selenate + Ferrocytochrome c (R07229, EC 1.97.1.9). Catalysed by putative selenate reductase molybdopterin-binding subunit: MTES_1321.
  Selenite => Hydrogen selenide. Hydrogen selenide + 3 NADP+ + 3 H2O <=> Selenite + 3 NADPH + 5 H+ (R03596, EC 1.8.1.9). Catalysed by thioredoxin reductase (NADPH): trxB (MTES_1520).
  Methylselenic acid => Methaneselenol. 2 NADPH + 2 H+ + Methylselenic acid <=> 2 NADP+ + 2 H2O + Methaneselenol (R09372, EC 1.8.1.9). Catalysed by thioredoxin reductase (NADPH): trxB.

Name of this pathway: Selenocompound metabolism - Microbacterium testaceum
KEGG pathway mts00450
Class: Metabolism > Metabolism of other amino acids
